Organism: Flavobacterium fontis. Proteins placed by automatic annotation (unreviewed entries).

Sub-pathway: quinolinate from L-kynurenine
Step 1 of 3: kynurenine 3-monooxygenase (EC 1.14.13.9). Genes: kmo (SAMN05444377_102135, A0A1M4XQU5)
  L-kynurenine + NADPH + O2 + H(+) = 3-hydroxy-L-kynurenine + NADP(+) + H2O [RHEA:20545]
Step 2 of 3: kynureninase (EC 3.7.1.3). Genes: kynU (SAMN05444377_102140, A0A1M4XQN8)
  L-kynurenine + H2O = anthranilate + L-alanine + H(+) [RHEA:16813]
  3-hydroxy-L-kynurenine + H2O = 3-hydroxyanthranilate + L-alanine + H(+) [RHEA:25143]
Step 3 of 3: 3-hydroxyanthranilate 3,4-dioxygenase (EC 1.13.11.6). Genes: nbaC (SAMN05444377_10323, A0A1M4Y9L8)
  3-hydroxyanthranilate + O2 = (2Z,4Z)-2-amino-3-carboxymuconate 6-semialdehyde [RHEA:17953]

Sub-pathway: nicotinate D-ribonucleotide from quinolinate
Step 1 of 1: nicotinate-nucleotide diphosphorylase (carboxylating) (EC 2.4.2.19). Genes: SAMN05444377_105133 (A0A1M5A366)
  nicotinate beta-D-ribonucleotide + CO2 + diphosphate = quinolinate + 5-phospho-alpha-D-ribose 1-diphosphate + 2 H(+) [RHEA:12733]

Sub-pathway: deamido-NAD(+) from nicotinate D-ribonucleotide
Step 1 of 1: nicotinate-nucleotide adenylyltransferase (EC 2.7.7.18). Genes: nadD (SAMN05444377_10331, A0A1M4YA19)
  nicotinate beta-D-ribonucleotide + ATP + H(+) = deamido-NAD(+) + diphosphate [RHEA:22860]

Sub-pathway: NAD(+) from deamido-NAD(+) (ammonia route)
Step 1 of 1: NAD(+) synthase (EC 6.3.1.5). Genes: SAMN05444377_10770 (A0A1M5B0C2)
  deamido-NAD(+) + NH4(+) + ATP = AMP + diphosphate + NAD(+) + H(+) [RHEA:21188]

Pathway: NAD(+) biosynthesis (cofactor biosynthesis) in Flavobacterium fontis.
